Organism: Kocuria rhizophila DC2201. Proteins placed by automatic annotation (unreviewed entries).

Member: 3-hydroxyisobutyrate dehydrogenase (EC 1.1.1.31). Genes: mmsB (KRH_16530, B2GKW4)
  3-hydroxy-2-methylpropanoate + NAD(+) = 2-methyl-3-oxopropanoate + NADH + H(+) [RHEA:17681]

Pathway: L-valine degradation (amino-acid degradation) in Kocuria rhizophila DC2201.
